RNA processing > pre-mRNA splicing > U2-type-intron-specific major spliceosome > U5 small nuclear ribonucleoprotein particle (snRNP)
Panicum hallii, MapMan bin assignment (PLAZA 5.0)

Identifier: 16.2.1.4
Parent bin: RNA processing > pre-mRNA splicing > U2-type-intron-specific major spliceosome
Child terms with annotated genes: RNA processing > pre-mRNA splicing > U2-type-intron-specific major spliceosome > U5 small nuclear ribonucleoprotein particle (snRNP) > protein factor (U5-15kDa/YLS8) (2); RNA processing > pre-mRNA splicing > U2-type-intron-specific major spliceosome > U5 small nuclear ribonucleoprotein particle (snRNP) > protein factor (SNU114/U5-116kDa) (1); RNA processing > pre-mRNA splicing > U2-type-intron-specific major spliceosome > U5 small nuclear ribonucleoprotein particle (snRNP) > protein factor (snRNP40/U5-40kDa) (1); RNA processing > pre-mRNA splicing > U2-type-intron-specific major spliceosome > U5 small nuclear ribonucleoprotein particle (snRNP) > protein factor (PRPF8/SUS2) (1); RNA processing > pre-mRNA splicing > U2-type-intron-specific major spliceosome > U5 small nuclear ribonucleoprotein particle (snRNP) > protein factor (PRPF6/PRP1/STA1) (1)

RNA processing > pre-mRNA splicing > U2-type-intron-specific major spliceosome > U5 small nuclear ribonucleoprotein particle (snRNP) > protein factor (U5-15kDa/YLS8) (2):
Pahal.6G195600, Pahal.9G213200

RNA processing > pre-mRNA splicing > U2-type-intron-specific major spliceosome > U5 small nuclear ribonucleoprotein particle (snRNP) > protein factor (SNU114/U5-116kDa) (1):
- Pahal.4G087400

RNA processing > pre-mRNA splicing > U2-type-intron-specific major spliceosome > U5 small nuclear ribonucleoprotein particle (snRNP) > protein factor (snRNP40/U5-40kDa) (1):
- Pahal.4G061400

RNA processing > pre-mRNA splicing > U2-type-intron-specific major spliceosome > U5 small nuclear ribonucleoprotein particle (snRNP) > protein factor (PRPF8/SUS2) (1):
- Pahal.4G313500

RNA processing > pre-mRNA splicing > U2-type-intron-specific major spliceosome > U5 small nuclear ribonucleoprotein particle (snRNP) > protein factor (PRPF6/PRP1/STA1) (1):
- Pahal.9G201600
